Kaladp0442s0032 targets
Kalanchoe laxiflora, PlantRegMap

Method: promoter scan with the factor's binding motif, no further support

Genes with the motif in their promoter (537):
Kaladp0001s0022, Kaladp0001s0041, Kaladp0001s0057, Kaladp0001s0068, Kaladp0001s0125, Kaladp0001s0166, Kaladp0001s0193, Kaladp0001s0205, Kaladp0001s0206, Kaladp0001s0227, Kaladp0001s0241, Kaladp0001s0269, Kaladp0001s0270, Kaladp0001s0298, Kaladp0001s0302, Kaladp0001s0319, Kaladp0002s0035, Kaladp0003s0039, Kaladp0003s0059, Kaladp0003s0110, Kaladp0003s0140, Kaladp0004s0001, Kaladp0004s0013, Kaladp0006s0055, Kaladp0006s0061,
Kaladp0007s0008, Kaladp0008s0114, Kaladp0008s0137, Kaladp0008s0341, Kaladp0008s0446, Kaladp0008s0458, Kaladp0008s0516, Kaladp0008s0517, Kaladp0008s0528, Kaladp0008s0529, Kaladp0008s0533, Kaladp0008s0534, Kaladp0008s0537, Kaladp0008s0538, Kaladp0008s0609, Kaladp0008s0687, Kaladp0008s0750, Kaladp0008s0818, Kaladp0008s0841, Kaladp0009s0023, Kaladp0009s0038, Kaladp0009s0060, Kaladp0009s0061, Kaladp0010s0030, Kaladp0010s0049,
Kaladp0010s0091, Kaladp0010s0093, Kaladp0010s0094, Kaladp0010s0121, Kaladp0010s0191, Kaladp0011s0043, Kaladp0011s0075, Kaladp0011s0095, Kaladp0011s0147, Kaladp0011s0173, Kaladp0011s0201, Kaladp0011s0253, Kaladp0011s0260, Kaladp0011s0309, Kaladp0011s0379, Kaladp0011s0380, Kaladp0011s0521, Kaladp0011s0593, Kaladp0011s0629, Kaladp0011s0723, Kaladp0011s0724, Kaladp0011s0809, Kaladp0011s0825, Kaladp0011s0836, Kaladp0011s1055,
Kaladp0011s1075, Kaladp0011s1144, Kaladp0011s1170, Kaladp0011s1263, Kaladp0011s1370, Kaladp0012s0052, Kaladp0012s0063, Kaladp0012s0079, Kaladp0012s0108, Kaladp0015s0037, Kaladp0015s0080, Kaladp0015s0111, Kaladp0015s0140, Kaladp0015s0152, Kaladp0015s0209, Kaladp0016s0050, Kaladp0016s0125, Kaladp0016s0145, Kaladp0016s0195, Kaladp0016s0199, Kaladp0016s0200, Kaladp0016s0202, Kaladp0016s0271, Kaladp0018s0027, Kaladp0018s0085,
Kaladp0018s0231, Kaladp0018s0259, Kaladp0018s0294, Kaladp0019s0021, Kaladp0019s0130, Kaladp0020s0028, Kaladp0020s0092, Kaladp0020s0136, Kaladp0020s0142, Kaladp0020s0145, Kaladp0020s0166, Kaladp0021s0013, Kaladp0021s0075, Kaladp0022s0053, Kaladp0022s0065, Kaladp0022s0086, Kaladp0022s0119, Kaladp0022s0128, Kaladp0022s0170, Kaladp0023s0027, Kaladp0023s0051, Kaladp0023s0067, Kaladp0023s0077, Kaladp0024s0049, Kaladp0024s0073,
Kaladp0024s0288, Kaladp0024s0396, Kaladp0024s0425, Kaladp0024s0475, Kaladp0024s0498, Kaladp0024s0541, Kaladp0024s0627, Kaladp0024s0698, Kaladp0024s0779, Kaladp0024s0822, Kaladp0024s0921, Kaladp0024s0949, Kaladp0024s0969, Kaladp0024s0978, Kaladp0024s0987, Kaladp0024s1004, Kaladp0025s0002, Kaladp0025s0005, Kaladp0026s0019, Kaladp0026s0020, Kaladp0026s0059, Kaladp0026s0081, Kaladp0026s0137, Kaladp0029s0053, Kaladp0029s0069,
Kaladp0029s0070, Kaladp0029s0091, Kaladp0029s0093, Kaladp0030s0056, Kaladp0031s0084, Kaladp0032s0041, Kaladp0032s0179, Kaladp0032s0180, Kaladp0032s0301, Kaladp0032s0305, Kaladp0032s0376, Kaladp0033s0217, Kaladp0033s0262, Kaladp0034s0136, Kaladp0034s0144, Kaladp0036s0128, Kaladp0036s0182, Kaladp0036s0183, Kaladp0036s0208, Kaladp0036s0218, Kaladp0036s0237, Kaladp0036s0269, Kaladp0037s0078, Kaladp0037s0101, Kaladp0037s0102,
Kaladp0037s0175, Kaladp0037s0198, Kaladp0037s0426, Kaladp0037s0470, Kaladp0037s0477, Kaladp0038s0079, Kaladp0038s0106, Kaladp0039s0016, Kaladp0039s0037, Kaladp0039s0194, Kaladp0039s0216, Kaladp0039s0219, Kaladp0039s0232, Kaladp0039s0249, Kaladp0039s0295, Kaladp0039s0296, Kaladp0039s0302, Kaladp0039s0306, Kaladp0039s0389, Kaladp0039s0415, Kaladp0039s0473, Kaladp0039s0558, Kaladp0039s0580, Kaladp0039s0654, Kaladp0039s0655,
Kaladp0039s0741, Kaladp0040s0011, Kaladp0040s0395, Kaladp0040s0447, Kaladp0040s0475, Kaladp0040s0583, Kaladp0040s0668, Kaladp0040s0669, Kaladp0040s0705, Kaladp0041s0025, Kaladp0041s0059, Kaladp0042s0165, Kaladp0042s0180, Kaladp0042s0181, Kaladp0042s0188, Kaladp0042s0203, Kaladp0042s0213, Kaladp0042s0257, Kaladp0042s0281, Kaladp0042s0290, Kaladp0042s0299, Kaladp0042s0359, Kaladp0043s0188, Kaladp0044s0039, Kaladp0044s0061,
Kaladp0044s0068, Kaladp0045s0097, Kaladp0045s0144, Kaladp0045s0222, Kaladp0045s0266, Kaladp0045s0350, Kaladp0045s0419, Kaladp0045s0498, Kaladp0046s0099, Kaladp0046s0219, Kaladp0046s0282, Kaladp0047s0001, Kaladp0047s0024, Kaladp0047s0039, Kaladp0047s0052, Kaladp0047s0073, Kaladp0047s0181, Kaladp0047s0247, Kaladp0048s0007, Kaladp0048s0021, Kaladp0048s0069, Kaladp0048s0100, Kaladp0048s0183, Kaladp0048s0339, Kaladp0048s0606,
Kaladp0048s0607, Kaladp0048s0649, Kaladp0048s0685, Kaladp0048s0776, Kaladp0048s0815, Kaladp0048s0846, Kaladp0048s0888, Kaladp0048s0958, Kaladp0049s0059, Kaladp0050s0081, Kaladp0050s0082, Kaladp0050s0127, Kaladp0050s0144, Kaladp0050s0158, Kaladp0050s0159, Kaladp0050s0269, Kaladp0050s0294, Kaladp0050s0295, Kaladp0051s0057, Kaladp0051s0082, Kaladp0051s0094, Kaladp0053s0152, Kaladp0053s0175, Kaladp0053s0190, Kaladp0053s0420,
Kaladp0053s0460, Kaladp0053s0510, Kaladp0053s0639, Kaladp0055s0011, Kaladp0055s0052, Kaladp0055s0053, Kaladp0055s0079, Kaladp0055s0080, Kaladp0055s0082, Kaladp0055s0083, Kaladp0055s0084, Kaladp0055s0103, Kaladp0055s0109, Kaladp0055s0110, Kaladp0055s0257, Kaladp0055s0345, Kaladp0055s0396, Kaladp0055s0430, Kaladp0055s0450, Kaladp0055s0521, Kaladp0055s0561, Kaladp0056s0059, Kaladp0056s0068, Kaladp0056s0085, Kaladp0056s0149,
Kaladp0057s0105, Kaladp0057s0144, Kaladp0058s0081, Kaladp0058s0115, Kaladp0058s0183, Kaladp0058s0226, Kaladp0058s0227, Kaladp0058s0233, Kaladp0058s0299, Kaladp0058s0338, Kaladp0058s0340, Kaladp0058s0348, Kaladp0058s0387, Kaladp0058s0388, Kaladp0058s0428, Kaladp0058s0450, Kaladp0058s0526, Kaladp0058s0563, Kaladp0058s0605, Kaladp0059s0081, Kaladp0059s0138, Kaladp0059s0263, Kaladp0060s0009, Kaladp0060s0037, Kaladp0060s0103,
Kaladp0060s0116, Kaladp0060s0180, Kaladp0060s0183, Kaladp0060s0218, Kaladp0060s0232, Kaladp0060s0351, Kaladp0061s0041, Kaladp0061s0060, Kaladp0061s0102, Kaladp0062s0115, Kaladp0062s0174, Kaladp0062s0230, Kaladp0063s0050, Kaladp0064s0121, Kaladp0064s0135, Kaladp0064s0156, Kaladp0064s0162, Kaladp0064s0164, Kaladp0065s0020, Kaladp0065s0045, Kaladp0067s0092, Kaladp0067s0097, Kaladp0067s0101, Kaladp0067s0305, Kaladp0068s0058,
Kaladp0068s0061, Kaladp0068s0150, Kaladp0068s0151, Kaladp0068s0315, Kaladp0068s0328, Kaladp0070s0019, Kaladp0070s0040, Kaladp0070s0043, Kaladp0070s0044, Kaladp0070s0072, Kaladp0070s0112, Kaladp0070s0162, Kaladp0071s0094, Kaladp0071s0108, Kaladp0071s0129, Kaladp0071s0173, Kaladp0071s0272, Kaladp0071s0302, Kaladp0071s0355, Kaladp0071s0358, Kaladp0071s0402, Kaladp0072s0068, Kaladp0073s0039, Kaladp0073s0040, Kaladp0073s0115,
Kaladp0074s0083, Kaladp0075s0019, Kaladp0075s0027, Kaladp0075s0042, Kaladp0075s0059, Kaladp0076s0062, Kaladp0076s0072, Kaladp0076s0214, Kaladp0076s0251, Kaladp0076s0276, Kaladp0076s0389, Kaladp0079s0027, Kaladp0079s0098, Kaladp0080s0029, Kaladp0080s0034, Kaladp0080s0058, Kaladp0080s0094, Kaladp0080s0111, Kaladp0080s0160, Kaladp0081s0183, Kaladp0081s0284, Kaladp0081s0293, Kaladp0081s0305, Kaladp0081s0306, Kaladp0081s0367,
Kaladp0082s0009, Kaladp0082s0141, Kaladp0082s0156, Kaladp0082s0158, Kaladp0083s0005, Kaladp0084s0062, Kaladp0087s0056, Kaladp0087s0087, Kaladp0087s0095, Kaladp0087s0096, Kaladp0087s0113, Kaladp0087s0203, Kaladp0088s0080, Kaladp0091s0093, Kaladp0092s0059, Kaladp0092s0087, Kaladp0093s0022, Kaladp0093s0023, Kaladp0093s0173, Kaladp0094s0115, Kaladp0095s0103, Kaladp0095s0140, Kaladp0095s0190, Kaladp0095s0233, Kaladp0095s0237,
Kaladp0095s0288, Kaladp0095s0404, Kaladp0095s0447, Kaladp0095s0537, Kaladp0095s0649, Kaladp0095s0665, Kaladp0095s0680, Kaladp0095s0728, Kaladp0095s0780, Kaladp0095s0785, Kaladp0095s0807, Kaladp0096s0069, Kaladp0098s0009, Kaladp0098s0045, Kaladp0098s0060, Kaladp0098s0121, Kaladp0098s0151, Kaladp0098s0243, Kaladp0099s0005, Kaladp0099s0024, Kaladp0099s0058, Kaladp0099s0078, Kaladp0100s0032, Kaladp0101s0106, Kaladp0101s0226,
Kaladp0101s0297, Kaladp0102s0057, Kaladp0102s0133, Kaladp0102s0144, Kaladp0108s0013, Kaladp0131s0030, Kaladp0172s0022, Kaladp0255s0011, Kaladp0262s0031, Kaladp0276s0001, Kaladp0345s0001, Kaladp0418s0004, Kaladp0418s0021, Kaladp0418s0030, Kaladp0424s0004, Kaladp0427s0033, Kaladp0442s0045, Kaladp0442s0046, Kaladp0487s0006, Kaladp0490s0009, Kaladp0515s0091, Kaladp0515s0101, Kaladp0515s0128, Kaladp0515s0135, Kaladp0515s0159,
Kaladp0515s0219, Kaladp0532s0001, Kaladp0581s0001, Kaladp0606s0020, Kaladp0609s0002, Kaladp0610s0005, Kaladp0623s0005, Kaladp0630s0001, Kaladp0630s0073, Kaladp0631s0002, Kaladp0631s0003, Kaladp0662s0002, Kaladp0666s0015, Kaladp0669s0002, Kaladp0671s0015, Kaladp0674s0099, Kaladp0674s0115, Kaladp0674s0128, Kaladp0693s0004, Kaladp0740s0001, Kaladp0752s0003, Kaladp0777s0001, Kaladp0802s0001, Kaladp0808s0036, Kaladp0816s0002,
Kaladp0816s0003, Kaladp0834s0002, Kaladp0840s0021, Kaladp0840s0036, Kaladp0868s0003, Kaladp0868s0023, Kaladp0878s0039, Kaladp0891s0016, Kaladp0921s0011, Kaladp0921s0013, Kaladp0922s0001, Kaladp0926s0012, Kaladp0926s0031, Kaladp0955s0019, Kaladp0964s0019, Kaladp0964s0020, Kaladp1006s0004, Kaladp1016s0006, Kaladp1116s0002, Kaladp1116s0003, Kaladp1129s0014, Kaladp1129s0019, Kaladp1129s0039, Kaladp1129s0047, Kaladp1192s0008,
Kaladp1192s0014, Kaladp1222s0002, Kaladp1222s0008, Kaladp1222s0028, Kaladp1225s0001, Kaladp1236s0001, Kaladp1246s0019, Kaladp1262s0013, Kaladp1278s0001, Kaladp1284s0002, Kaladp1295s0007, Kaladp1310s0016
